L-lysine biosynthesis via DAP pathway in Oidiodendron maius Zn

Class: Amino-acid biosynthesis. Proteins placed by automatic annotation (unreviewed entries).

Sub-pathway: (S)-tetrahydrodipicolinate from L-aspartate
Step 2 of 4: aspartate-semialdehyde dehydrogenase (EC 1.2.1.11). Genes: OIDMADRAFT_157894 (A0A0C3HQD7)
  L-aspartate 4-semialdehyde + phosphate + NADP(+) = 4-phospho-L-aspartate + NADPH + H(+) [RHEA:24284]
